A KEGG organism pathway
Organism: Pseudochaenichthys georgianus (South Georgia icefish) (Eukaryotes > Animals > Fishes > other Teleostei)
Derived from the reference map by orthology, which does not show that the pathway is active here.

Genes
* fut8b (117440054): glycoprotein 6-alpha-L-fucosyltransferase [K00717; EC 2.4.1.68]
* 117442337: N-acetyllactosaminide beta-1,3-N-acetylglucosaminyltransferase [K00741; EC 2.4.1.149]
* 117456397: N-acetyllactosaminide beta-1,3-N-acetylglucosaminyltransferase [K00741; EC 2.4.1.149]
* b3gnt2b (117459657): N-acetyllactosaminide beta-1,3-N-acetylglucosaminyltransferase [K00741; EC 2.4.1.149]
* st3gal1 (117454746): beta-galactoside alpha-2,3-sialyltransferase (sialyltransferase 4A) [K00780; EC 2.4.3.2, 2.4.3.4]
* st3gal3a (117445534): N-acetyllactosaminide alpha-2,3-sialyltransferase (sialyltransferase 6) [K00781; EC 2.4.3.6]
* st3gal3b (117462087): N-acetyllactosaminide alpha-2,3-sialyltransferase (sialyltransferase 6) [K00781; EC 2.4.3.6]
* 117448331: keratan sulfate 6-sulfotransferase 1 [K01022; EC 2.8.2.21]
* chst1 (117465226): keratan sulfate 6-sulfotransferase 1 [K01022; EC 2.8.2.21]
* st3gal2 (117448455): beta-galactoside alpha-2,3-sialyltransferase (sialyltransferase 4B) [K03368; EC 2.4.3.2, 2.4.3.4]
* chst2b (117444261): carbohydrate 6-sulfotransferase 2 [K04745; EC 2.8.2.-]
* 117462626: LOW QUALITY PROTEIN: beta-1,4-galactosyltransferase 1-like [K07966; EC 2.4.1.22, 2.4.1.90, 2.4.1.38, 2.4.1.-]
* 117465464: beta-1,4-galactosyltransferase 1-like [K07966; EC 2.4.1.22, 2.4.1.90, 2.4.1.38, 2.4.1.-]
* b4galt2 (117462985): beta-1,4-galactosyltransferase 2 [K07967; EC 2.4.1.22, 2.4.1.90, 2.4.1.38, 2.4.1.-]
* b4galt3 (117449793): beta-1,4-galactosyltransferase 3 [K07968; EC 2.4.1.90, 2.4.1.38, 2.4.1.-]
* 117460510: beta-1,4-galactosyltransferase 3 [K07968; EC 2.4.1.90, 2.4.1.38, 2.4.1.-]
* b4galt4 (117458582): beta-1,4-galactosyltransferase 4 [K07969; EC 2.4.1.90, 2.4.1.275, 2.4.1.-]
* b3gnt7 (117445868): beta-1,3-N-acetylglucosaminyltransferase 7 [K09664; EC 2.4.1.-]
* b3gnt7l (117449181): beta-1,3-N-acetylglucosaminyltransferase 7 [K09664; EC 2.4.1.-]
* chst6 (117449914): carbohydrate 6-sulfotransferase 6 [K09671; EC 2.8.2.-]

This pathway is Glycosaminoglycan biosynthesis - keratan sulfate - Pseudochaenichthys georgianus (South Georgia icefish).
KEGG pathway pgeo00533
Class: Metabolism > Glycan biosynthesis and metabolism
